Organism: Zea mays
Source: MapMan bin assignment (MapMan store resource 537)

Genes assigned to this bin (1):
- LOC103635777 (probable DNA helicase MCM8)

MapMan bin: Cell division > DNA replication > initiation > MCM8-9 auxiliary complex > component MCM8
Identifier: 13.1.2.2.1
Parent bin: Cell division > DNA replication > initiation > MCM8-9 auxiliary complex
